NAD/NADH phosphorylation and dephosphorylation

Organism: Manihot esculenta
Source: CassavaCyc table of unknown date (computationally predicted pathway/genome database)

Identifier: PWY-5083
Pathway class: NAD Metabolism
Linked pathways: NAD+ -> NAD biosynthesis I (from aspartate)
Evidence in the reference record: computational

Summary (from the reference record of this pathway):
General Background The pyridine nucleotides coenzymes NAD and NADP are omnipresent in all living organisms and are involved in a vast amount of reactions with an enormous variety of corresponding enzymes (>17% of all classified enzymes). The majority of these enzymes exhibit absolute stereospecificity, and use the coenzymes as acceptors for a hydride ion (H-) or an equivalent thereof originating from the reaction substrate. In most cases there is a specific interaction between the enzyme and the coenzyme, causing a change in the coenzyme stereochemistry. Based on this fact the pyridine nucleotide coenzymes are sometimes referred to as "cosubstrates" [PMID 3157549]. The dynamics and regulative aspects of both phosphorylation and desphosphorylation of NAD and NADH are not well understood. Whereas the importance of e.g. NAD(H) and NADP(H) is obvious through their close involvement in energy metabolism and reductive biosynthesis, their interconversion and the role of some of the participating enzymes requires further research. About This Pathway NAD kinases are found in all organisms indicating a crucial role for this enzyme. The enzymes have been discussed in the context of maintaining a physiological balance of reactive oxygen species (ROS) generated in mitochondria [PMID 15247403], where significant changes in the NADP+/NAD+ ratio arte observed upon oxidative stress [PMID 11337409]. On the other side a novel NADH kinase has been identified in Arabidopsis which is not associated with mitochondria and related metabolic processes. This NADH kinase has been discussed in connection with an increased metabolic flexibility of nicotinamide metabolism by uncoupling NADP+ synthesis from the redox status of the corresponding pool. However, further research is required to precisely describe its physiological role in the cell [PMID 15347288]. The interconversion of NAD+ to NAD(H) can be performed by two enzymes that are included in this pathway, the NAD(P) transhydrogenase (E.C. 1.6.1.1) where another pyridine nucleotide redox carrier is the acceptor of the hydride ion [PMID 10548498], and the NADH-ubiquinone oxidoreductase (E.C. 1.6.5.3), (also referred to as complex I), which couples oxidation of NAD(H) to the reduction of ubiquinone (and vice versa) [PMID 12837548]. The hydrolysis of NADP and NADPH in plants is carried out by corresponding phosphatases in dependence on the plant developmental stages and metabolic requirements. The NADP phosphatase activity correlates with the dormancy state of Avena sativa caryopses being involved in the maintenance of steady ratios of NADP and NADPH during seed imbibition, in spite of likewise increased NAD kinase activities [PMID 10944152]. While all of the processes and reactions mentioned so far are universal, the last two enzymes in this pathway have been described only in certain eukaryotic organisms. NADH kinase has been described only in green plants and several yeast species [PMID 15347288, 642063, 642066], and NADPH phosphatase was described only in Zea mays [PMID 16658848].

Steps:
1. NAD+ + NADPH <=> NADH + NADP+ (EC 1.6.1.2, 1.6.1.1, 1.6.1.3; PYRNUTRANSHYDROGEN-RXN)
   no enzyme is linked to this step in the database
   follows step 3
2. NAD+ + ATP => H+ + NADP+ + ADP (EC 2.7.1, 2.7.1.23; NAD-KIN-RXN)
   enzyme: NAD kinase, encoded by Manes.06G162500, Manes.14G003900, Manes.15G098700, Manes.18G082200
   follows step 3
3. NADP+ + H2O => NAD+ + phosphate (EC 3.1.3.108; RXN-5822; location: periplasm (sensu Gram-negative Bacteria), cytosol)
   no enzyme is linked to this step in the database
   follows step 1
4. 4 H+ [out] + NAD+ [in] + a ubiquinol <=> 5 H+ [in] + NADH [in] + a ubiquinone (EC 7.1.1.2; NADH-DEHYDROG-A-RXN; location: inner membrane (sensu Gram-negative Bacteria))
   enzyme: NADH:ubiquinone oxidoreductase (H+-transporting), encoded by Manes.01G010700, Manes.01G112800, Manes.01G120700, Manes.01G201800, Manes.01G218400, Manes.02G078500, Manes.03G046900, Manes.03G072100, Manes.03G129900, Manes.03G155100, Manes.04G003100, Manes.04G088600, Manes.04G157100, Manes.04G158700, Manes.04G158800, Manes.04G158900, Manes.04G159000, Manes.05G062300, Manes.05G157600, Manes.05G182400, Manes.06G120700, Manes.06G153700, Manes.07G086800, Manes.08G007100, Manes.08G047600, Manes.08G056700, Manes.08G162700, Manes.08G168000, Manes.09G030500, Manes.09G078600, Manes.09G121600, Manes.10G062500, Manes.11G005600, Manes.11G005700, Manes.11G007200, Manes.11G028300, Manes.11G087000, Manes.12G011400, Manes.12G014300, Manes.12G038400, Manes.12G115200, Manes.13G012300, Manes.13G039100, Manes.13G110900, Manes.14G005900, Manes.14G021000, Manes.14G049700, Manes.15G048500, Manes.15G131100, Manes.15G140700, Manes.15G163400, Manes.15G191700, Manes.16G078900, Manes.16G092700, Manes.17G012400, Manes.17G012500, Manes.17G091700, Manes.17G101100, Manes.18G022700, Manes.18G119800, Manes.18G137100
5. NADH + ATP => H+ + NADPH + ADP (EC 2.7.1, 2.7.1.86; NADH-KINASE-RXN)
   enzyme: NADH kinase, encoded by Manes.06G162500, Manes.14G003900, Manes.15G098700
   follows step 6
6. NADPH + H2O => NADH + phosphate (EC 3.1.3; RXN-7703)
   no enzyme is linked to this step in the database
   follows step 4

Genes (65): Manes.06G162500, Manes.14G003900, Manes.15G098700, Manes.18G082200, Manes.01G010700, Manes.01G112800, Manes.01G120700, Manes.01G201800, Manes.01G218400, Manes.02G078500, Manes.03G046900, Manes.03G072100, Manes.03G129900, Manes.03G155100, Manes.04G003100, Manes.04G088600, Manes.04G157100, Manes.04G158700, Manes.04G158800, Manes.04G158900, Manes.04G159000, Manes.05G062300, Manes.05G157600, Manes.05G182400, Manes.06G120700, Manes.06G153700, Manes.07G086800, Manes.08G007100, Manes.08G047600, Manes.08G056700, Manes.08G162700, Manes.08G168000, Manes.09G030500, Manes.09G078600, Manes.09G121600, Manes.10G062500, Manes.11G005600, Manes.11G005700, Manes.11G007200, Manes.11G028300, Manes.11G087000, Manes.12G011400, Manes.12G014300, Manes.12G038400, Manes.12G115200, Manes.13G012300, Manes.13G039100, Manes.13G110900, Manes.14G005900, Manes.14G021000, Manes.14G049700, Manes.15G048500, Manes.15G131100, Manes.15G140700, Manes.15G163400, Manes.15G191700, Manes.16G078900, Manes.16G092700, Manes.17G012400, Manes.17G012500, Manes.17G091700, Manes.17G101100, Manes.18G022700, Manes.18G119800, Manes.18G137100
